Organism: Homo sapiens

Components:
- TLL1 (Tolloid-like protein 1, UniProt O43897)
- BMP1 (Bone morphogenetic protein 1, UniProt P13497)
- CLIP1 (CAP-Gly domain-containing linker protein 1, UniProt P30622)

hu.MAP: huMAP3_09494.1
Evidence: machine learning method evidence used in automatic assertion (ECO:0008004)

Complex: Predicted complex BMP1-CLIP1-TLL1
Complex Portal accession: CPX-25596